Peptidoglycan biosynthesis in unclassified Clostridiales 1 (metagenomic species pangenome msp_1082)
Subsystem of Gut microbiome atlas model msp_1082, a genome-scale metabolic model of unclassified Clostridiales 1 (metagenomic species pangenome msp_1082). It holds 8 reactions.
The model file names no subsystems; reactions are grouped by the subsystem or pathway that their identifiers have in BiGG, VMH, KEGG or MetaCyc, so a group may be only a fragment of its pathway.

1. UDP-N-acetylmuramoyl-L-alanyl-D-glutamyl-L-lysine:alanyl-D-alanine, EC 6.3.2.10
   ATP + Ala-Ala + UDP-N-acetylmuramoyl-L-alanyl-D-glutamyl-L-lysine -> ADP + Phosphate + H+ + UDP-N-acetylmuramoyl-L-alanyl-D-glutamyl-L-lysyl-D-alanyl-D-alanine  (cytosol)

2. UDP-N-acetylmuramoyl-L-alanyl-D-glutamyl-L-lysine:alanyl-D-alanine, EC 6.3.2.10
   ATP + Ala-Ala + UDP-N-acetylmuramoyl-L-alanyl-gamma-D-glutamyl-L-lysine -> ADP + Phosphate + H+ + UDPMurAc(oyl-L-Ala-D-gamma-Glu-L-Lys-D-Ala-D-Ala)  (cytosol)

3. UDPMurAc(oyl-L-Ala-D-gamma-Glu-L-Lys-D-Ala-D-Ala):undecaprenyl-, EC 2.7.8.13
   Undecaprenylphosphate + UDPMurAc(oyl-L-Ala-D-gamma-Glu-L-Lys-D-Ala-D-Ala) <-> UMP + MurAc(oyl-L-Ala-D-gamma-Glu-L-Lys-D-Ala-D-Ala)-diphospho- undecaprenol  (cytosol)

4. UDPMurAc(oyl-L-Ala-D-gamma-Glu-L-Lys-D-Ala-D-Ala):undecaprenyl-, EC 2.7.8.13
   Undecaprenylphosphate + UDP-N-acetylmuramoyl-L-alanyl-D-glutamyl-6-carboxy-L-lysyl-D-alanyl- D-alanine <-> UMP + Undecaprenyl-diphospho-N-acetylmuramoyl-L-alanyl-D-glutamyl-meso-2-6-diaminopimeloyl-D-alanyl-D-alanine  (cytosol)

5. UDP-N-acetylglucosamine-N-acetylmuramyl-(pentapeptide)pyrophosphoryl-undecaprenol N-acetylglucosamine transferase, EC 2.4.1.227
   UDP-N-acetylglucosamine + Undecaprenyl-diphospho-N-acetylmuramoyl-L-alanyl-D-glutamyl-meso-2-6-diaminopimeloyl-D-alanyl-D-alanine <-> UDP + Undecaprenyl-diphospho-N-acetylmuramoyl--N-acetylglucosamine-L-ala-D-glu-meso-2-6-diaminopimeloyl-D-ala-D-ala  (cytosol)

6. UDP-N-acetylglucosamine-N-acetylmuramyl-(pentapeptide)pyrophosphoryl-undecaprenol N-acetylglucosamine transferase, EC 2.4.1.227
   UDP-N-acetylglucosamine + MurAc(oyl-L-Ala-D-gamma-Glu-L-Lys-D-Ala-D-Ala)-diphospho- undecaprenol <-> UDP + Undecaprenyl-diphospho-N-acetylmuramoyl-(N-acetylglucosamine)-L-alanyl-gamma-D-glutamyl-L-lysyl-D-alanyl-D-alanine  (cytosol)

7. Undecaprenyl-diphospho-N-acetylmuramoyl-(N-acetylglucosamine)-, EC 6.3.1.2
   ATP + NH3 + Undecaprenyl-diphospho-N-acetylmuramoyl-(N-acetylglucosamine)-L-alanyl-gamma-D-glutamyl-L-lysyl-D-alanyl-D-alanine -> ADP + Phosphate + H+ + Undecaprenyl-diphospho-N-acetylmuramoyl-(N-acetylglucosamine)-L-alanyl-D-isoglutaminyl-L-lysyl-D-alanyl-D-alanine  (cytosol)

8. Undecaprenyl-diphosphate phosphohydrolase, EC 3.6.1.27
   H2O + Bactoprenyl diphosphate -> Phosphate + H+ + Undecaprenylphosphate  (cytosol)